5-phospho-alpha-D-ribose 1-diphosphate biosynthesis in Lysinibacillus sphaericus

Class: Metabolic intermediate biosynthesis. Proteins placed by automatic annotation (unreviewed entries).

Sub-pathway: 5-phospho-alpha-D-ribose 1-diphosphate from D-ribose 5-phosphate (route I)
Step 1 of 1: ribose-phosphate diphosphokinase (EC 2.7.6.1). Genes: prs (FC756_24705, A0A4U2XZ86)
  D-ribose 5-phosphate + ATP = 5-phospho-alpha-D-ribose 1-diphosphate + AMP + H(+) [RHEA:15609]

Not placed at a step:
Member: phosphopentomutase (EC 5.4.2.7). Genes: deoB (FC756_19515, A0A4V6X615)
  alpha-D-ribose 1-phosphate = D-ribose 5-phosphate [RHEA:18793]
  2-deoxy-alpha-D-ribose 1-phosphate = 2-deoxy-D-ribose 5-phosphate [RHEA:27658]
